EMBL GEMs Lactobacillus kimchicus JCM 15530: Lipopolysaccharide Biosynthesis / Recycling
Organism: Lactobacillus kimchicus JCM 15530
14 reactions and 1 gene.
The model file names no subsystems; reactions are grouped by the subsystem or pathway that their identifiers have in BiGG, VMH, KEGG or MetaCyc, so a group may be only a fragment of its pathway.

1. 3-deoxy -D-manno-octulosonic -acid 8-phosphate synthase (KDOPS), EC 2.5.1.55
   D-Arabinose 5-phosphate + H2O + Phosphoenolpyruvate => 3-Deoxy-D-manno-octulosonate 8-phosphate + Phosphate  (cytosol)

2. 3-deoxy-manno-octulosonate-8-phosphatase (KDOPP), EC 3.1.3.45
   H2O + 3-Deoxy-D-manno-octulosonate 8-phosphate => 3-Deoxy-D-manno-2-octulosonate + Phosphate  (cytosol)

3. UDP-N-acetylglucosamine acyltransferase (UAGAAT), EC 2.3.1.129
   (R)-3-Hydroxytetradecanoyl-[acyl-carrier protein] + UDP-N-acetyl-D-glucosamine <=> Acyl carrier protein + UDP-3-O-(3-hydroxytetradecanoyl)-N-acetylglucosamine  (cytosol)

4. UDP-3-O-acetylglucosamine deacetylase (UHGADA), EC 3.5.1.108
   H2O + UDP-3-O-(3-hydroxytetradecanoyl)-N-acetylglucosamine => Acetate + UDP-3-O-(3-hydroxytetradecanoyl)-D-glucosamine  (cytosol)

5. UDP-3-O-(3-hydroxymyristoyl)glucosamine acyltransferase (U23GAAT), EC 2.3.1.191
   (R)-3-Hydroxytetradecanoyl-[acyl-carrier protein] + UDP-3-O-(3-hydroxytetradecanoyl)-D-glucosamine => Acyl carrier protein + H+ + UDP-2,3-bis(3-hydroxytetradecanoyl)glucosamine  (cytosol)

6. Lipid A disaccaride synthase (LPADSS), EC 2.4.1.182
   2,3-Bis(3-hydroxytetradecanoyl)-beta-D-glucosaminyl 1-phosphate + UDP-2,3-bis(3-hydroxytetradecanoyl)glucosamine => H+ + Lipid A Disaccharide + UDP  (cytosol)

7. Tetraacyldisaccharide 4'kinase (TDSK), EC 2.7.1.130
   ATP + Lipid A Disaccharide => ADP + H+ + 2,3,2'3'-Tetrakis(beta-hydroxymyristoyl)-D-glucosaminyl-1,6-beta-D-glucosamine 1,4'-bisphosphate  (cytosol)

8. 3-deoxy-D-manno-octulosonic acid transferase (MOAT), EC 2.4.99.12
   CMP-3-deoxy-D-manno-octulosonate + 2,3,2'3'-Tetrakis(beta-hydroxymyristoyl)-D-glucosaminyl-1,6-beta-D-glucosamine 1,4'-bisphosphate => CMP + H+ + KDO-lipid IV(A)  (cytosol)

9. 3-deoxy-D-manno-octulosonic acid transferase (MOAT2), EC 2.4.99.13
   CMP-3-deoxy-D-manno-octulosonate + KDO-lipid IV(A) => CMP + H+ + KDO(2)-lipid IV(A)  (cytosol)

10. Endotoxin Synthesis (palmitoleoyl ACP) (EDTXS3)
   Cis-hexadec-9-enoyl-[acyl-carrier protein] (n-C16:1) + KDO(2)-lipid IV(A) => Acyl carrier protein + KDO(2)-lipid IV(A) with palmitoleoyl  (cytosol)

11. Endotoxin Synthesis (myristoyl transferase) (EDTXS4)
   KDO(2)-lipid IV(A) with palmitoleoyl + Myristoyl-ACP (n-C14:0ACP) => Acyl carrier protein + Cold adapted KDO(2)-lipid (A)  (cytosol)

12. Lipid (cold) A transport via ABC system (periplasm) (LIPACabcpp)
   ATP [cytosol] + H2O [cytosol] + Cold adapted KDO(2)-lipid (A) [cytosol] => ADP [cytosol] + H+ [cytosol] + Phosphate [cytosol] + Cold adapted KDO(2)-lipid (A) [periplasm]
   Genes: WP_056942270.1

13. Cold lipid A transport via vector (periplasm to extracellular) (CLIPAtex)
   Cold adapted KDO(2)-lipid (A) [periplasm] => Cold adapted KDO(2)-lipid (A) [extracellular space]

14. UDP-sugar hydrolase (USHD), EC 3.6.1.54
   H2O + UDP-2,3-bis(3-hydroxytetradecanoyl)glucosamine => 2 H+ + 2,3-Bis(3-hydroxytetradecanoyl)-beta-D-glucosaminyl 1-phosphate + UMP  (cytosol)